A KEGG organism pathway
Organism: Nicrophorus vespilloides (burying beetle) (Eukaryotes > Animals > Insects > Coleoptera)
Genes are placed on KEGG's reference pathway by orthology. The organism may not use every step.

[Reaction sequence 1]
1) Pyruvate + Thiamin diphosphate => 2-(alpha-Hydroxyethyl)thiamine diphosphate. Pyruvate + Thiamin diphosphate <=> 2-(alpha-Hydroxyethyl)thiamine diphosphate + CO2 (R00014, EC 1.2.4.1). Catalysed by pyruvate dehydrogenase E1 component subunit alpha: 108557410, 108559710; pyruvate dehydrogenase E1 component subunit beta: Pdhb (108556999).
2) 2-(alpha-Hydroxyethyl)thiamine diphosphate + Enzyme N6-(lipoyl)lysine <=> [Dihydrolipoyllysine-residue acetyltransferase] S-acetyldihydrolipoyllysine + Thiamin diphosphate (R03270, EC 1.2.4.1). Catalysed by pyruvate dehydrogenase E1 component subunit alpha: 108557410, 108559710; pyruvate dehydrogenase E1 component subunit beta: Pdhb.
3) [Dihydrolipoyllysine-residue acetyltransferase] S-acetyldihydrolipoyllysine => Acetyl-CoA + Enzyme N6-(dihydrolipoyl)lysine. Acetyl-CoA + Enzyme N6-(dihydrolipoyl)lysine <=> CoA + [Dihydrolipoyllysine-residue acetyltransferase] S-acetyldihydrolipoyllysine (R02569, EC 2.3.1.12). Catalysed by pyruvate dehydrogenase E2 component (dihydrolipoyllysine-residue acetyltransferase): muc (108566285).
  Alternative to steps 1-3: Pyruvate => Acetyl-CoA. Pyruvate + CoA + NAD+ <=> Acetyl-CoA + CO2 + NADH + H+ (R00209, EC 1.2.1.104). Catalysed by pyruvate dehydrogenase E1 component subunit alpha: 108557410, 108559710; pyruvate dehydrogenase E1 component subunit beta: Pdhb; dihydrolipoyl dehydrogenase: 108561058; pyruvate dehydrogenase E2 component (dihydrolipoyllysine-residue acetyltransferase): muc.
4) Enzyme N6-(dihydrolipoyl)lysine <=> Enzyme N6-(lipoyl)lysine. Enzyme N6-(dihydrolipoyl)lysine + NAD+ <=> Enzyme N6-(lipoyl)lysine + NADH + H+ (R07618, EC 1.8.1.4). Catalysed by dihydrolipoyl dehydrogenase: 108561058.

[Reaction sequence 2]
1) Glycine + Lipoylprotein <=> [Protein]-S8-aminomethyldihydrolipoyllysine + CO2 (R03425, EC 1.4.4.2). Catalysed by glycine cleavage system P protein (glycine dehydrogenase): 108569706.
2) [Protein]-S8-aminomethyldihydrolipoyllysine + Tetrahydrofolate <=> Dihydrolipoylprotein + 5,10-Methylenetetrahydrofolate + Ammonia (R04125, EC 2.1.2.10). Catalysed by glycine cleavage system T protein (aminomethyltransferase): 108560090.
3) Dihydrolipoylprotein <=> Lipoylprotein. Dihydrolipoylprotein + NAD+ <=> Lipoylprotein + NADH + H+ (R03815, EC 1.8.1.4). Catalysed by dihydrolipoyl dehydrogenase: 108561058.
4) From the substrate of step 2: Glycine + Tetrahydrofolate => Ammonia + 5,10-Methylenetetrahydrofolate. Glycine + Tetrahydrofolate + NAD+ <=> 5,10-Methylenetetrahydrofolate + Ammonia + CO2 + NADH + H+ (R01221, EC 1.4.1.27). Catalysed by glycine cleavage system P protein (glycine dehydrogenase): 108569706; dihydrolipoyl dehydrogenase: 108561058; glycine cleavage system T protein (aminomethyltransferase): 108560090; glycine cleavage system H protein: ppl (108569982).

[Reaction sequence 3]
1) Octanoyl-[acp] => [Glycine cleavage system H]-N6-octanoyl-L-lysine. Octanoyl-[acp] + Glycine cleavage system H <=> [Glycine cleavage system H]-N6-octanoyl-L-lysine + Acyl-carrier protein (R12428, EC 2.3.1.181). Catalysed by lipoyl(octanoyl) transferase 2: Lipt2 (108556512).
2) [Glycine cleavage system H]-N6-octanoyl-L-lysine => Dihydrolipoylprotein. [Glycine cleavage system H]-N6-octanoyl-L-lysine + [Fe-S] cluster scaffold protein carrying a [4Fe-4S]2+ cluster + 2 S-Adenosyl-L-methionine + 2 Reduced [2Fe-2S] ferredoxin + 8 H+ <=> Dihydrolipoylprotein + [Fe-S] cluster scaffold protein + 2 Hydrogen sulfide + 4 Fe2+ + 2 L-Methionine + 2 5'-Deoxyadenosine + 2 Oxidized [2Fe-2S] ferredoxin (R12424, EC 2.8.1.8). Catalysed by lipoyl synthase: Las (108556483).
3) Dihydrolipoylprotein => Enzyme N6-(dihydrolipoyl)lysine. Dihydrolipoylprotein + Lipoyl-carrier protein E2 <=> Glycine cleavage system H + Enzyme N6-(dihydrolipoyl)lysine (R12432, EC 2.3.1.204). Catalysed by lipoyltransferase 1: 108565572, 108566765.

[Reaction sequence 4]
1) Octanoyl-[acp] => [Lipoyl-carrier protein E2]-N6-octanoyl-L-lysine. Octanoyl-[acp] + Lipoyl-carrier protein E2 <=> [Lipoyl-carrier protein E2]-N6-octanoyl-L-lysine + Acyl-carrier protein (R12427, EC 2.3.1.181). Catalysed by lipoyltransferase 1: 108565572, 108566765.
2) [Lipoyl-carrier protein E2]-N6-octanoyl-L-lysine => Enzyme N6-(dihydrolipoyl)lysine. [Lipoyl-carrier protein E2]-N6-octanoyl-L-lysine + [Fe-S] cluster scaffold protein carrying a [4Fe-4S]2+ cluster + 2 S-Adenosyl-L-methionine + 2 Reduced [2Fe-2S] ferredoxin + 8 H+ <=> Enzyme N6-(dihydrolipoyl)lysine + [Fe-S] cluster scaffold protein + 2 Hydrogen sulfide + 4 Fe2+ + 2 L-Methionine + 2 5'-Deoxyadenosine + 2 Oxidized [2Fe-2S] ferredoxin (R12423, EC 2.8.1.8). Catalysed by lipoyl synthase: Las.
3) From the substrate of step 1: Octanoyl-[acp] => [Glycine cleavage system H]-N6-octanoyl-L-lysine. Reaction R12428 (Lipt2), as in step 1 of reaction sequence 3.
4) [Glycine cleavage system H]-N6-octanoyl-L-lysine => Dihydrolipoylprotein. Reaction R12424 (Las), as in step 2 of reaction sequence 3.

[Further reactions]
  Links Enzyme N6-(dihydrolipoyl)lysine + 2-Methylpropanoyl-CoA and [Dihydrolipoyllysine-residue (2-methylpropanoyl)transferase] S-(2-methylpropanoyl)dihydrolipoyllysine. 2-Methylpropanoyl-CoA + Enzyme N6-(dihydrolipoyl)lysine <=> CoA + [Dihydrolipoyllysine-residue (2-methylpropanoyl)transferase] S-(2-methylpropanoyl)dihydrolipoyllysine (R02662, EC 2.3.1.168). Catalysed by 2-oxoisovalerate dehydrogenase E2 component (dihydrolipoyl transacylase): Dbct (108562443).
  Links Enzyme N6-(dihydrolipoyl)lysine + (S)-2-Methylbutanoyl-CoA and [Dihydrolipoyllysine-residue (2-methylpropanoyl)transferase] S-(2-methylbutanoyl)dihydrolipoyllysine. (S)-2-Methylbutanoyl-CoA + Enzyme N6-(dihydrolipoyl)lysine <=> CoA + [Dihydrolipoyllysine-residue (2-methylpropanoyl)transferase] S-(2-methylbutanoyl)dihydrolipoyllysine (R03174, EC 2.3.1.168). Catalysed by 2-oxoisovalerate dehydrogenase E2 component (dihydrolipoyl transacylase): Dbct.
  Links Enzyme N6-(dihydrolipoyl)lysine + 3-Methylbutanoyl-CoA and [Dihydrolipoyllysine-residue (2-methylpropanoyl)transferase] S-(3-methylbutanoyl)dihydrolipoyllysine. 3-Methylbutanoyl-CoA + Enzyme N6-(dihydrolipoyl)lysine <=> CoA + [Dihydrolipoyllysine-residue (2-methylpropanoyl)transferase] S-(3-methylbutanoyl)dihydrolipoyllysine (R04097, EC 2.3.1.168). Catalysed by 2-oxoisovalerate dehydrogenase E2 component (dihydrolipoyl transacylase): Dbct.
  2-Oxoglutarate + Thiamin diphosphate => 3-Carboxy-1-hydroxypropyl-ThPP. 2-Oxoglutarate + Thiamin diphosphate <=> 3-Carboxy-1-hydroxypropyl-ThPP + CO2 (R00621, EC 1.2.4.2). Catalysed by 2-oxoglutarate dehydrogenase E1 component: Nc73EF (108568053).
  3-Carboxy-1-hydroxypropyl-ThPP + Enzyme N6-(lipoyl)lysine <=> [Dihydrolipoyllysine-residue succinyltransferase] S-succinyldihydrolipoyllysine + Thiamin diphosphate (R03316, EC 1.2.4.2). Catalysed by 2-oxoglutarate dehydrogenase E1 component: Nc73EF.
  Links Thiamin diphosphate + 3-Methyl-2-oxobutanoic acid and 2-Methyl-1-hydroxypropyl-ThPP. 3-Methyl-2-oxobutanoic acid + Thiamin diphosphate <=> 2-Methyl-1-hydroxypropyl-ThPP + CO2 (R07599, EC 1.2.4.4). Catalysed by 2-oxoisovalerate dehydrogenase E1 component subunit alpha: BckdhA (108563261); 2-oxoisovalerate dehydrogenase E1 component subunit beta: BckdhB (108557424).
  Links 2-Methyl-1-hydroxypropyl-ThPP + Enzyme N6-(lipoyl)lysine and Thiamin diphosphate + [Dihydrolipoyllysine-residue (2-methylpropanoyl)transferase] S-(2-methylpropanoyl)dihydrolipoyllysine. 2-Methyl-1-hydroxypropyl-ThPP + Enzyme N6-(lipoyl)lysine <=> [Dihydrolipoyllysine-residue (2-methylpropanoyl)transferase] S-(2-methylpropanoyl)dihydrolipoyllysine + Thiamin diphosphate (R07600, EC 1.2.4.4). Catalysed by 2-oxoisovalerate dehydrogenase E1 component subunit alpha: BckdhA; 2-oxoisovalerate dehydrogenase E1 component subunit beta: BckdhB.
  Links Thiamin diphosphate + 4-Methyl-2-oxopentanoate and 3-Methyl-1-hydroxybutyl-ThPP. 4-Methyl-2-oxopentanoate + Thiamin diphosphate <=> 3-Methyl-1-hydroxybutyl-ThPP + CO2 (R07601, EC 1.2.4.4). Catalysed by 2-oxoisovalerate dehydrogenase E1 component subunit alpha: BckdhA; 2-oxoisovalerate dehydrogenase E1 component subunit beta: BckdhB.
  Links 3-Methyl-1-hydroxybutyl-ThPP + Enzyme N6-(lipoyl)lysine and Thiamin diphosphate + [Dihydrolipoyllysine-residue (2-methylpropanoyl)transferase] S-(3-methylbutanoyl)dihydrolipoyllysine. 3-Methyl-1-hydroxybutyl-ThPP + Enzyme N6-(lipoyl)lysine <=> [Dihydrolipoyllysine-residue (2-methylpropanoyl)transferase] S-(3-methylbutanoyl)dihydrolipoyllysine + Thiamin diphosphate (R07602, EC 1.2.4.4). Catalysed by 2-oxoisovalerate dehydrogenase E1 component subunit alpha: BckdhA; 2-oxoisovalerate dehydrogenase E1 component subunit beta: BckdhB.
  Links Thiamin diphosphate + (S)-3-Methyl-2-oxopentanoic acid and 2-Methyl-1-hydroxybutyl-ThPP. (S)-3-Methyl-2-oxopentanoic acid + Thiamin diphosphate <=> 2-Methyl-1-hydroxybutyl-ThPP + CO2 (R07603, EC 1.2.4.4). Catalysed by 2-oxoisovalerate dehydrogenase E1 component subunit alpha: BckdhA; 2-oxoisovalerate dehydrogenase E1 component subunit beta: BckdhB.
  Links 2-Methyl-1-hydroxybutyl-ThPP + Enzyme N6-(lipoyl)lysine and Thiamin diphosphate + [Dihydrolipoyllysine-residue (2-methylpropanoyl)transferase] S-(2-methylbutanoyl)dihydrolipoyllysine. 2-Methyl-1-hydroxybutyl-ThPP + Enzyme N6-(lipoyl)lysine <=> [Dihydrolipoyllysine-residue (2-methylpropanoyl)transferase] S-(2-methylbutanoyl)dihydrolipoyllysine + Thiamin diphosphate (R07604, EC 1.2.4.4). Catalysed by 2-oxoisovalerate dehydrogenase E1 component subunit alpha: BckdhA; 2-oxoisovalerate dehydrogenase E1 component subunit beta: BckdhB.
  Thiamin diphosphate + 2-Oxoadipate => 4-Carboxy-1-hydroxybutyryl-ThPP. 2-Oxoadipate + Thiamin diphosphate <=> 4-Carboxy-1-hydroxybutyryl-ThPP + CO2 (R13166, EC 1.2.4.-). Catalysed by 2-oxoadipate dehydrogenase E1 component: 108566386.
  4-Carboxy-1-hydroxybutyryl-ThPP + Enzyme N6-(lipoyl)lysine <=> [Dihydrolipoyllysine-residue succinyltransferase] S-glutaryldihydrolipoyllysine + Thiamin diphosphate (R13167, EC 1.2.4.-). Catalysed by 2-oxoadipate dehydrogenase E1 component: 108566386.
  [Dihydrolipoyllysine-residue succinyltransferase] S-glutaryldihydrolipoyllysine => Enzyme N6-(dihydrolipoyl)lysine + Glutaryl-CoA. Glutaryl-CoA + Enzyme N6-(dihydrolipoyl)lysine <=> CoA + [Dihydrolipoyllysine-residue succinyltransferase] S-glutaryldihydrolipoyllysine (R02571, EC 2.3.1.61). Catalysed by 2-oxoglutarate dehydrogenase E2 component (dihydrolipoamide succinyltransferase): 108563032.
  [Dihydrolipoyllysine-residue succinyltransferase] S-succinyldihydrolipoyllysine => Succinyl-CoA + Enzyme N6-(dihydrolipoyl)lysine. Succinyl-CoA + Enzyme N6-(dihydrolipoyl)lysine <=> CoA + [Dihydrolipoyllysine-residue succinyltransferase] S-succinyldihydrolipoyllysine (R02570, EC 2.3.1.61). Catalysed by 2-oxoglutarate dehydrogenase E2 component (dihydrolipoamide succinyltransferase): 108563032.
  Lipoyl-AMP => Enzyme N6-(lipoyl)lysine. Lipoyl-AMP + Lipoyl-carrier protein E2 <=> Enzyme N6-(lipoyl)lysine + AMP (R12450). Catalysed by lipoyltransferase 1: 108565572, 108566765.

Name of this pathway: Lipoic acid metabolism - Nicrophorus vespilloides (burying beetle)
KEGG pathway nvl00785
Class: Metabolism > Metabolism of cofactors and vitamins

[Modules complete in this genome]
  Glycine cleavage system (M00621)
  Pyruvate oxidation, pyruvate => acetyl-CoA (M00307)
  Lipoic acid biosynthesis, eukaryotes, octanoyl-ACP => dihydrolipoyl-H (M00882)
  Lipoic acid biosynthesis, animals and bacteria, octanoyl-ACP => dihydrolipoyl-H => dihydrolipoyl-E2 (M00883)
